Gut microbiome atlas model msp_0576: One carbon pool by folate
Organism: unclassified Roseburia (metagenomic species pangenome msp_0576)
16 reactions.
The model file names no subsystems; reactions are grouped by the subsystem or pathway that their identifiers have in BiGG, VMH, KEGG or MetaCyc, so a group may be only a fragment of its pathway.

- NADH + H+ + Dihydrofolate → NAD + Tetrahydrofolate in the cytosol. 5,6,7,8-Tetrahydrofolate:NAD+ oxidoreductase (EC 1.5.1.3), no gene assigned.
- ATP + Formate + Tetrahydrofolate → ADP + Phosphate + 10-Formyltetrahydrofolate in the cytosol. Formate:tetrahydrofolate ligase (ADP-forming) (EC 3.5.4.9, 6.3.4.3), no gene assigned.
- H2O + 5-10-Methenyltetrahydrofolate ⇌ H+ + 10-Formyltetrahydrofolate in the cytosol. 5,10-Methenyltetrahydrofolate 5-hydrolase(decyclizing) (EC 3.5.4.9, 6.3.4.3), no gene assigned.
- 10-Formyltetrahydrofolate + L-Methionyl-tRNA → H+ + Tetrahydrofolate + N-Formylmethionyl-tRNA in the cytosol. 10-Formyltetrahydrofolate:L-methionyl-tRNA N-formyltransferase (EC 2.1.2.9), no gene assigned.
- 2 NADP + Tetrahydrofolate → 2 NADPH + 2 H+ + Folate in the cytosol. dihydrofolate reductase (EC 1.5.1.3), no gene assigned.
- 2 NAD + Tetrahydrofolate ⇌ 2 NADH + 2 H+ + Folate in the cytosol. 5,6,7,8-Tetrahydrofolate:NAD+ oxidoreductase (EC 1.5.1.3), no gene assigned.
- NADPH + H+ + Dihydrofolate → NADP + Tetrahydrofolate in the cytosol. 5,6,7,8-Tetrahydrofolate:NADP+ oxidoreductase (EC 1.5.1.3), no gene assigned.
- NADP + 5-10-Methylenetetrahydrofolate ⇌ NADPH + 5-10-Methenyltetrahydrofolate in the cytosol. 5,10-methylenetetrahydrofolate:NADP+ oxidoreductase (EC 1.5.1.5), no gene assigned.
- H2O + 5-10-Methenyltetrahydrofolate + GAR → 2 H+ + Tetrahydrofolate + N-Formyl-GAR in the cytosol. rxn03005 (EC 2.1.2.2), no gene assigned.
- NADPH + H+ + 5-10-Methylenetetrahydrofolate → NADP + 5-Methyltetrahydrofolate in the cytosol. 5-methyltetrahydrofolate:NADP+ oxidoreductase (EC 1.5.1.20, 1.7.99.5), no gene assigned.
- NAD + Dihydrofolate → NADH + H+ + Folate in the cytosol. Dihydrofolate:NAD+ oxidoreductase (EC 1.5.1.3), no gene assigned.
- NADP + Dihydrofolate → NADPH + H+ + Folate in the cytosol. Dihydrofolate:NADP+ oxidoreductase (EC 1.5.1.3), no gene assigned.
- ATP + 5-Formyltetrahydrofolate → ADP + Phosphate + 5-10-Methenyltetrahydrofolate in the cytosol. 5-Formyltetrahydrofolate cyclo-ligase (ADP-forming) (EC 6.3.3.2), no gene assigned.
- 2 H+ + 5-Formiminotetrahydrofolate → NH3 + 5-10-Methenyltetrahydrofolate in the cytosol. 5-Formiminotetrahydrofolate ammonia-lyase (cyclizing) (EC 4.3.1.4), no gene assigned.
- L-Glutamate + 5-Formyltetrahydrofolate → H+ + Tetrahydrofolate + N-Formyl-L-glutamate in the cytosol. 5-Formyltetrahydrofolate:L-glutamate N-formiminotransferase (EC 2.1.2.5), no gene assigned.
- NADH + H+ + 5-10-Methylenetetrahydrofolate → NAD + 5-Methyltetrahydrofolate in the cytosol. 5-methyltetrahydrofolate:NAD+ oxidoreductase (EC 1.5.1.20), no gene assigned.